MapMan bin: Chromatin organisation > post-translational histone modification > histone acetylation > histone acetyltransferase (HAC/HPCAT)
Species: Lactuca sativa
Database: MapMan bin assignment (PLAZA 5.0)
Identifier: 12.3.1.2
Parent bin: Chromatin organisation > post-translational histone modification > histone acetylation

Genes assigned to this bin (10):
- Lsat_1_v5_gn_0_11660
- Lsat_1_v5_gn_1_103021
- Lsat_1_v5_gn_1_14140
- Lsat_1_v5_gn_1_24881
- Lsat_1_v5_gn_2_35201
- Lsat_1_v5_gn_2_86640
- Lsat_1_v5_gn_4_131340
- Lsat_1_v5_gn_4_85980
- Lsat_1_v5_gn_6_111241
- Lsat_1_v5_gn_6_46640
